Coenzyme F420 biosynthesis in Oscillochloris trichoides DG-6

Class: Cofactor biosynthesis. Proteins placed by automatic annotation (unreviewed entries).

Member: phosphoenolpyruvate guanylyltransferase (EC 2.7.7.105). Genes: fbiD (OSCT_1608, E1IE57)
  phosphoenolpyruvate + GTP + H(+) = enolpyruvoyl-2-diphospho-5'-guanosine + diphosphate [RHEA:30519]
